L-homocysteine biosynthesis in Rhodophyticola porphyridii

Class: Amino-acid biosynthesis. Proteins placed by automatic annotation (unreviewed entries).

Sub-pathway: L-homocysteine from S-adenosyl-L-homocysteine
Step 1 of 1: adenosylhomocysteinase (EC 3.13.2.1). Genes: ahcY (D9R08_00950, A0A3L9Y573)
  S-adenosyl-L-homocysteine + H2O = L-homocysteine + adenosine [RHEA:21708]
